Organism: Bos taurus. Proteins placed by automatic annotation (unreviewed entries).

Sub-pathway: phosphatidylcholine from phosphocholine
Step 1 of 2: choline-phosphate cytidylyltransferase (EC 2.7.7.15). Genes: PCYT1B (F1N4Z8), PCYT1A (Q2KIR5)
  phosphocholine + CTP + H(+) = CDP-choline + diphosphate [RHEA:18997]

Not placed at a step:
Member: phosphatidylethanolamine N-methyltransferase (EC 2.1.1.17); phosphatidyl-N-methylethanolamine N-methyltransferase (EC 2.1.1.71). Genes: PEMT (A0A3Q1N737)
  a 1,2-diacyl-sn-glycero-3-phosphoethanolamine + S-adenosyl-L-methionine = a 1,2-diacyl-sn-glycero-3-phospho-N-methylethanolamine + S-adenosyl-L-homocysteine + H(+) [RHEA:11164]
  a 1,2-diacyl-sn-glycero-3-phospho-N-methylethanolamine + S-adenosyl-L-methionine = a 1,2-diacyl-sn-glycero-3-phospho-N,N-dimethylethanolamine + S-adenosyl-L-homocysteine + H(+) [RHEA:32735]
  a 1,2-diacyl-sn-glycero-3-phospho-N,N-dimethylethanolamine + S-adenosyl-L-methionine = a 1,2-diacyl-sn-glycero-3-phosphocholine + S-adenosyl-L-homocysteine + H(+) [RHEA:32739]
  1,2-di-(9Z-octadecenoyl)-sn-glycero-3-phospho-N,N-dimethylethanolamine + S-adenosyl-L-methionine = 1,2-di-(9Z-octadecenoyl)-sn-glycero-3-phosphocholine + S-adenosyl-L-homocysteine + H(+) [RHEA:70623]
  1,2-di-(9Z,12Z,15Z-octadecatrienoyl)-sn-glycero-3-phospho-N-methylethanolamine + S-adenosyl-L-methionine = 1,2-di-(9Z,12Z,15Z-octadecatrienoyl)-sn-glycero-3-phospho-N,N-dimethylethanolamine + S-adenosyl-L-homocysteine + H(+) [RHEA:70755]
  1-hexadecanoyl-2-(4Z,7Z,10Z,13Z,16Z,19Z-docosahexaenoyl)-sn-glycero-3-phosphoethanolamine + S-adenosyl-L-methionine = 1-hexadecanoyl-2-(4Z,7Z,10Z,13Z,16Z,19Z-docosahexaenoyl)-sn-glycero-3-phospho-N-methylethanolamine + S-adenosyl-L-homocysteine + H(+) [RHEA:70763]
  1-hexadecanoyl-2-(4Z,7Z,10Z,13Z,16Z,19Z-docosahexaenoyl)-sn-glycero-3-phospho-N-methylethanolamine + S-adenosyl-L-methionine = 1-hexadecanoyl-2-(4Z,7Z,10Z,13Z,16Z,19Z-docosahexaenoyl)-sn-glycero-3-phospho-N,N-dimethylethanolamine + S-adenosyl-L-homocysteine + H(+) [RHEA:70767]
  1,2-di-(9Z,12Z,15Z-octadecatrienoyl)-sn-glycero-3-phospho-N,N-dimethylethanolamine + S-adenosyl-L-methionine = 1,2-di-(9Z,12Z,15Z-octadecatrienoyl)-sn-glycero-3-phosphocholine + S-adenosyl-L-homocysteine + H(+) [RHEA:70759]
  1,2-di-(9Z,12Z,15Z-octadecatrienoyl)-sn-glycero-3-phosphoethanolamine + S-adenosyl-L-methionine = 1,2-di-(9Z,12Z,15Z-octadecatrienoyl)-sn-glycero-3-phospho-N-methylethanolamine + S-adenosyl-L-homocysteine + H(+) [RHEA:70751]
  1,2-di-(9Z-octadecenoyl)-sn-glycero-3-phospho-N-methylethanolamine + S-adenosyl-L-methionine = 1,2-di-(9Z-octadecenoyl)-sn-glycero-3-phospho-N,N-dimethylethanolamine + S-adenosyl-L-homocysteine + H(+) [RHEA:46112]
  1,2-di-(9Z,12Z-octadecadienoyl)-sn-glycero-3-phospho-N-methylethanolamine + S-adenosyl-L-methionine = 1,2-di-(9Z,12Z-octadecadienoyl)-sn-glycero-3-phospho-N,N-dimethylethanolamine + S-adenosyl-L-homocysteine + H(+) [RHEA:70743]
  1,2-di-(9Z,12Z-octadecadienoyl)-sn-glycero-3-phospho-N,N-dimethylethanolamine + S-adenosyl-L-methionine = 1,2-di-(9Z,12Z-octadecadienoyl)-sn-glycero-3-phosphocholine + S-adenosyl-L-homocysteine + H(+) [RHEA:70747]
  1,2-di-(9Z,12Z-octadecadienoyl)-sn-glycero-3-phosphoethanolamine + S-adenosyl-L-methionine = 1,2-di-(9Z,12Z-octadecadienoyl)-sn-glycero-3-phospho-N-methylethanolamine + S-adenosyl-L-homocysteine + H(+) [RHEA:70739]
  1-hexadecanoyl-2-(4Z,7Z,10Z,13Z,16Z,19Z-docosahexaenoyl)-sn-glycero-3-phospho-N,N-dimethylethanolamine + S-adenosyl-L-methionine = 1-hexadecanoyl-2-(4Z,7Z,10Z,13Z,16Z,19Z-docosahexaenoyl)-sn-glycero-3-phosphocholine + S-adenosyl-L-homocysteine + H(+) [RHEA:70771]
  1,2-di-(9Z-octadecenoyl)-sn-glycero-3-phosphoethanolamine + S-adenosyl-L-methionine = 1,2-di-(9Z-octadecenoyl)-sn-glycero-3-phospho-N-methylethanolamine + S-adenosyl-L-homocysteine + H(+) [RHEA:70619]
Member: phosphatidylethanolamine N-methyltransferase (EC 2.1.1.17); phosphatidyl-N-methylethanolamine N-methyltransferase (EC 2.1.1.71). Genes: PEMT (A0A3Q1MIX3)
  a 1,2-diacyl-sn-glycero-3-phosphoethanolamine + S-adenosyl-L-methionine = a 1,2-diacyl-sn-glycero-3-phospho-N-methylethanolamine + S-adenosyl-L-homocysteine + H(+) [RHEA:11164]
  a 1,2-diacyl-sn-glycero-3-phospho-N,N-dimethylethanolamine + S-adenosyl-L-methionine = a 1,2-diacyl-sn-glycero-3-phosphocholine + S-adenosyl-L-homocysteine + H(+) [RHEA:32739]
  a 1,2-diacyl-sn-glycero-3-phospho-N-methylethanolamine + S-adenosyl-L-methionine = a 1,2-diacyl-sn-glycero-3-phospho-N,N-dimethylethanolamine + S-adenosyl-L-homocysteine + H(+) [RHEA:32735]
  1,2-di-(9Z,12Z-octadecadienoyl)-sn-glycero-3-phospho-N,N-dimethylethanolamine + S-adenosyl-L-methionine = 1,2-di-(9Z,12Z-octadecadienoyl)-sn-glycero-3-phosphocholine + S-adenosyl-L-homocysteine + H(+) [RHEA:70747]
  1,2-di-(9Z-octadecenoyl)-sn-glycero-3-phosphoethanolamine + S-adenosyl-L-methionine = 1,2-di-(9Z-octadecenoyl)-sn-glycero-3-phospho-N-methylethanolamine + S-adenosyl-L-homocysteine + H(+) [RHEA:70619]
  1-hexadecanoyl-2-(4Z,7Z,10Z,13Z,16Z,19Z-docosahexaenoyl)-sn-glycero-3-phospho-N-methylethanolamine + S-adenosyl-L-methionine = 1-hexadecanoyl-2-(4Z,7Z,10Z,13Z,16Z,19Z-docosahexaenoyl)-sn-glycero-3-phospho-N,N-dimethylethanolamine + S-adenosyl-L-homocysteine + H(+) [RHEA:70767]
  1,2-di-(9Z,12Z,15Z-octadecatrienoyl)-sn-glycero-3-phospho-N,N-dimethylethanolamine + S-adenosyl-L-methionine = 1,2-di-(9Z,12Z,15Z-octadecatrienoyl)-sn-glycero-3-phosphocholine + S-adenosyl-L-homocysteine + H(+) [RHEA:70759]
  1,2-di-(9Z,12Z-octadecadienoyl)-sn-glycero-3-phosphoethanolamine + S-adenosyl-L-methionine = 1,2-di-(9Z,12Z-octadecadienoyl)-sn-glycero-3-phospho-N-methylethanolamine + S-adenosyl-L-homocysteine + H(+) [RHEA:70739]
  1-hexadecanoyl-2-(4Z,7Z,10Z,13Z,16Z,19Z-docosahexaenoyl)-sn-glycero-3-phospho-N,N-dimethylethanolamine + S-adenosyl-L-methionine = 1-hexadecanoyl-2-(4Z,7Z,10Z,13Z,16Z,19Z-docosahexaenoyl)-sn-glycero-3-phosphocholine + S-adenosyl-L-homocysteine + H(+) [RHEA:70771]
  1,2-di-(9Z,12Z-octadecadienoyl)-sn-glycero-3-phospho-N-methylethanolamine + S-adenosyl-L-methionine = 1,2-di-(9Z,12Z-octadecadienoyl)-sn-glycero-3-phospho-N,N-dimethylethanolamine + S-adenosyl-L-homocysteine + H(+) [RHEA:70743]
  1,2-di-(9Z,12Z,15Z-octadecatrienoyl)-sn-glycero-3-phosphoethanolamine + S-adenosyl-L-methionine = 1,2-di-(9Z,12Z,15Z-octadecatrienoyl)-sn-glycero-3-phospho-N-methylethanolamine + S-adenosyl-L-homocysteine + H(+) [RHEA:70751]
  1-hexadecanoyl-2-(4Z,7Z,10Z,13Z,16Z,19Z-docosahexaenoyl)-sn-glycero-3-phosphoethanolamine + S-adenosyl-L-methionine = 1-hexadecanoyl-2-(4Z,7Z,10Z,13Z,16Z,19Z-docosahexaenoyl)-sn-glycero-3-phospho-N-methylethanolamine + S-adenosyl-L-homocysteine + H(+) [RHEA:70763]
  1,2-di-(9Z-octadecenoyl)-sn-glycero-3-phospho-N,N-dimethylethanolamine + S-adenosyl-L-methionine = 1,2-di-(9Z-octadecenoyl)-sn-glycero-3-phosphocholine + S-adenosyl-L-homocysteine + H(+) [RHEA:70623]
  1,2-di-(9Z,12Z,15Z-octadecatrienoyl)-sn-glycero-3-phospho-N-methylethanolamine + S-adenosyl-L-methionine = 1,2-di-(9Z,12Z,15Z-octadecatrienoyl)-sn-glycero-3-phospho-N,N-dimethylethanolamine + S-adenosyl-L-homocysteine + H(+) [RHEA:70755]
  1,2-di-(9Z-octadecenoyl)-sn-glycero-3-phospho-N-methylethanolamine + S-adenosyl-L-methionine = 1,2-di-(9Z-octadecenoyl)-sn-glycero-3-phospho-N,N-dimethylethanolamine + S-adenosyl-L-homocysteine + H(+) [RHEA:46112]
Other members. Genes: PCYT1A (F6RSF9)

Pathway: phosphatidylcholine biosynthesis (phospholipid metabolism) in Bos taurus.
